Archaeal ribosomal proteins in Nicoliella spurrieriana SGEP1 A5

Genome GCF_023380205.1 (Bacilli); 1 of 33 orthologous groups present.

- Rpl7Ae, Ribosomal protein L7Ae (RNA K-turn-binding protein) (COG1358): MOO44_RS06370 (WP_260117315.1, 100 aa)
Not found in this genome: RPP1A (COG2058), RPL13 (COG4352), RPL14A (COG2163), RPL15A (COG1632), RPL18A (COG1727), RPL19A (COG2147), RPL20A (COG2157), RPL21A (COG2139), RPL24A (COG2075), RPL30E (COG1911), RPL31A (COG2097), Rpl32e (COG1717), RPL34A (COG2174), Rpl35A (COG2451), RPL43A (COG1997), RPL37A (COG2126), RPL39 (COG2167), RPL40A (COG1552), RPL42A (COG1631), RPS3A (COG1890), RPS4A (COG1471), RPS6A (COG2125), RPS8A (COG2007), RPS17A (COG1383), RPS19A (COG2238), RPS24A (COG2004), RPS25 (COG4901), RPS26B (COG4830), RPS27ae (COG1998), RPS27A (COG2051), RPS28A (COG2053), RPS30 (COG4919)
